# Carbon fixation in photosynthetic organisms - Breznakiella homolactica
KEGG pathway bhc00710
Organism: Breznakiella homolactica (Prokaryotes > Bacteria > Spirochaetota > Breznakiella)
Derived from the reference map by orthology, which does not show that the pathway is active here.
Class: Metabolism > Energy metabolism

Reductive pentose phosphate cycle (Calvin cycle) (module M00165, partly present)
(1) CO2 + D-Ribulose 1,5-bisphosphate => 3-Phospho-D-glycerate. Reaction R00024. No gene is listed for this step.
(2) 3-Phospho-D-glycerate => 3-Phospho-D-glyceroyl phosphate. ATP + 3-Phospho-D-glycerate <=> ADP + 3-Phospho-D-glyceroyl phosphate (R01512, EC 2.7.2.3). Catalysed by phosphoglycerate kinase: JFL75_19810, JFL75_10025.
(3) 3-Phospho-D-glyceroyl phosphate => D-Glyceraldehyde 3-phosphate. D-Glyceraldehyde 3-phosphate + Orthophosphate + NAD+ <=> 3-Phospho-D-glyceroyl phosphate + NADH + H+ (R01061, EC 1.2.1.12, 1.2.1.59). Catalysed by glyceraldehyde 3-phosphate dehydrogenase (phosphorylating): gap (JFL75_11310), gap (JFL75_10020); glyceraldehyde-3-phosphate dehydrogenase (NAD(P)+) (phosphorylating): JFL75_19805. Alternatively: D-Glyceraldehyde 3-phosphate + Orthophosphate + NADP+ <=> 3-Phospho-D-glyceroyl phosphate + NADPH + H+ (R01063, EC 1.2.1.59). Catalysed by glyceraldehyde-3-phosphate dehydrogenase (NAD(P)+) (phosphorylating): JFL75_19805.
(4) D-Glyceraldehyde 3-phosphate <=> Glycerone phosphate (R01015, EC 5.3.1.1). Catalysed by triosephosphate isomerase (TIM): tpiA (JFL75_10030).
(5) D-Glyceraldehyde 3-phosphate + Glycerone phosphate => D-Fructose 1,6-bisphosphate. D-Fructose 1,6-bisphosphate <=> Glycerone phosphate + D-Glyceraldehyde 3-phosphate (R01068, EC 4.1.2.13). Catalysed by fructose-bisphosphate aldolase, class I: JFL75_16380; fructose-bisphosphate aldolase, class II: JFL75_01110, JFL75_04095, JFL75_10450.
(6) D-Fructose 1,6-bisphosphate => D-Fructose 6-phosphate. Reaction R00762. No gene is listed for this step.
(7) D-Fructose 6-phosphate + D-Glyceraldehyde 3-phosphate <=> D-Erythrose 4-phosphate + D-Xylulose 5-phosphate (R01067, EC 2.2.1.1). Catalysed by transketolase: JFL75_14435, JFL75_14440, JFL75_00910, JFL75_00915, JFL75_01605, JFL75_01610, tkt (JFL75_01715), JFL75_09050, JFL75_09055.
(8) D-Erythrose 4-phosphate + Glycerone phosphate => Sedoheptulose 1,7-bisphosphate. Sedoheptulose 1,7-bisphosphate <=> Glycerone phosphate + D-Erythrose 4-phosphate (R01829, EC 4.1.2.13). Catalysed by fructose-bisphosphate aldolase, class I: JFL75_16380; fructose-bisphosphate aldolase, class II: JFL75_01110, JFL75_04095, JFL75_10450.
(9) From the product of step 7: D-Erythrose 4-phosphate + D-Fructose 6-phosphate => Sedoheptulose 7-phosphate + D-Glyceraldehyde 3-phosphate. Reaction R08575. No gene is listed for this step.
(10) From the product of step 8: Sedoheptulose 1,7-bisphosphate => Sedoheptulose 7-phosphate. Reaction R01845. No gene is listed for this step.
(11) Sedoheptulose 7-phosphate + D-Glyceraldehyde 3-phosphate <=> D-Ribose 5-phosphate + D-Xylulose 5-phosphate (R01641, EC 2.2.1.1). Catalysed by transketolase: JFL75_14435, JFL75_14440, JFL75_00910, JFL75_00915, JFL75_01605, JFL75_01610, tkt, JFL75_09050, JFL75_09055.
(12) D-Ribose 5-phosphate <=> D-Ribulose 5-phosphate (R01056, EC 5.3.1.6). Catalysed by ribose 5-phosphate isomerase A: rpiA (JFL75_18680); ribose 5-phosphate isomerase B: JFL75_00905, JFL75_03030.
(13) From the product of step 11: D-Xylulose 5-phosphate => D-Ribulose 5-phosphate. D-Ribulose 5-phosphate <=> D-Xylulose 5-phosphate (R01529, EC 5.1.3.1). Catalysed by ribulose-phosphate 3-epimerase: rpe (JFL75_14705).
(14) D-Ribulose 5-phosphate => D-Ribulose 1,5-bisphosphate. Reaction R01523. No gene is listed for this step.

Further reactions
Pyruvate => Phosphoenolpyruvate. ATP + Pyruvate + Orthophosphate <=> AMP + Phosphoenolpyruvate + Diphosphate (R00206, EC 2.7.9.1). Catalysed by pyruvate, orthophosphate dikinase: JFL75_11385, ppdK (JFL75_13635).
